Pyridoxine 5'-phosphate biosynthesis in Thermomonas brevis

Class: Cofactor biosynthesis. Proteins placed by automatic annotation (unreviewed entries).

Sub-pathway: pyridoxine 5'-phosphate from D-erythrose 4-phosphate
Step 3 of 5: phosphoserine transaminase (EC 2.6.1.52). Genes: serC (H9L17_00005, A0A7G9QTE2)
  O-phospho-L-serine + 2-oxoglutarate = 3-phosphooxypyruvate + L-glutamate [RHEA:14329]
  4-(phosphooxy)-L-threonine + 2-oxoglutarate = (R)-3-hydroxy-2-oxo-4-phosphooxybutanoate + L-glutamate [RHEA:16573]
Step 4 of 5: 4-hydroxythreonine-4-phosphate dehydrogenase (EC 1.1.1.262). Genes: pdxA (H9L17_11730, A0A7G9QR84)
  4-(phosphooxy)-L-threonine + NAD(+) = 3-amino-2-oxopropyl phosphate + CO2 + NADH [RHEA:32275]
Step 5 of 5: pyridoxine 5'-phosphate synthase (EC 2.6.99.2). Genes: pdxJ (H9L17_08450, A0A7G9QPJ5)
  3-amino-2-oxopropyl phosphate + 1-deoxy-D-xylulose 5-phosphate = pyridoxine 5'-phosphate + phosphate + 2 H2O + H(+) [RHEA:15265]
